ATCC31280 (hongzhonglu/AlphaGEM): Anthocyanin biosynthesis
Organism: Actinosynnema pretiosum
6 reactions and 1 gene.

1. hydroxycinnamoyl CoA anthocyanidin 3 5 diglucoside 5 O glucoside 6 O hydroxycinnamoyltransferase, EC 2.3.1.153
   4-Coumaroyl-CoA + Pelargonin ⇌ CoA + Pelargonidin 3-O-beta-D-glucoside 5-O-(6-coumaroyl-beta-D-glucoside)  (cytosol)
   Genes: 42197.4.peg.636

2. hydroxycinnamoyl CoA anthocyanidin 3 5 diglucoside 5 O glucoside 6 O hydroxycinnamoyltransferase, EC 2.3.1.153
   Caffeoyl-CoA + Cyanin ⇌ CoA + Cyanidin 3-glucoside 5-caffeoylglucoside  (cytosol)
   Genes: 42197.4.peg.636

3. hydroxycinnamoyl CoA anthocyanidin 3 5 diglucoside 5 O glucoside 6 O hydroxycinnamoyltransferase, EC 2.3.1.153
   Caffeoyl-CoA + Delphin ⇌ CoA + Delphinidin 3-glucoside 5-caffoyl-glucoside  (cytosol)
   Genes: 42197.4.peg.636

4. hydroxycinnamoyl CoA anthocyanidin 3 5 diglucoside 5 O glucoside 6 O hydroxycinnamoyltransferase, EC 2.3.1.153
   4-Coumaroyl-CoA + Delphin ⇌ CoA + Delphinidin 3-O-beta-D-glucoside 5-O-(6-coumaroyl-beta-D-glucoside)  (cytosol)
   Genes: 42197.4.peg.636

5. hydroxycinnamoyl CoA anthocyanidin 3 5 diglucoside 5 O glucoside 6 O hydroxycinnamoyltransferase, EC 2.3.1.153
   Pelargonin + Caffeoyl-CoA ⇌ CoA + Pelargonidin 3-glucoside 5-caffeoylglucoside  (cytosol)
   Genes: 42197.4.peg.636

6. hydroxycinnamoyl CoA anthocyanidin 3 5 diglucoside 5 O glucoside 6 O hydroxycinnamoyltransferase, EC 2.3.1.153
   4-Coumaroyl-CoA + Cyanin ⇌ CoA + Cyanidin 3-O-beta-D-glucoside 5-O-(6-coumaroyl-beta-D-glucoside)  (cytosol)
   Genes: 42197.4.peg.636